Organism: Lolium perenne
Source: MapMan bin assignment (PLAZA 5.0)

Genes assigned to this bin (1):
- V3.Lp_chr5_0G12018

MapMan bin: Carbohydrate metabolism > plastidial glycolysis > enolase
Identifier: 3.12.7
Parent bin: Carbohydrate metabolism > plastidial glycolysis
